Pathway: Biosynthesis of unsaturated fatty acids - Lignipirellula cremea
KEGG pathway lcre01040
Organism: Lignipirellula cremea (Prokaryotes > Bacteria > Planctomycetota > Lignipirellula)
Projected from a reference pathway through KEGG orthologs, so not all of it need apply to this organism.
Class: Metabolism > Lipid metabolism

## Reactions
  Palmitoyl-CoA => Hexadecanoic acid. Palmitoyl-CoA + H2O <=> CoA + Hexadecanoic acid (R01274, EC 3.1.2.2, 3.1.2.-). Catalysed by acyl-CoA thioesterase I: tesA_3 (Pla8534_47000); acyl-CoA thioesterase: Pla8534_27520.
  Stearoyl-CoA => Oleoyl-CoA. Stearoyl-CoA + 2 Ferrocytochrome b5 + Oxygen + 2 H+ <=> Oleoyl-CoA + 2 Ferricytochrome b5 + 2 H2O (R02222, EC 1.14.19.1). Catalysed by stearoyl-CoA desaturase (Delta-9 desaturase): Pla8534_02560, Pla8534_41820.
  Palmitoyl-CoA => Palmitoleoyl-CoA. Palmitoyl-CoA + 2 Ferrocytochrome b5 + Oxygen + 2 H+ <=> Palmitoleoyl-CoA + 2 Ferricytochrome b5 + 2 H2O (R12173, EC 1.14.19.1). Catalysed by stearoyl-CoA desaturase (Delta-9 desaturase): Pla8534_02560, Pla8534_41820.
